N-acetylneuraminate degradation in Arthrobacter oryzae

Class: Amino-sugar metabolism. Proteins placed by automatic annotation (unreviewed entries).

Sub-pathway: D-fructose 6-phosphate from N-acetylneuraminate
Step 3 of 5: N-acylglucosamine-6-phosphate 2-epimerase (EC 5.1.3.9). Genes: nanE (D7003_16715, A0A3N0BPD1), nanE (D7003_10885, A0A3N0BY32)
  an N-acyl-D-glucosamine 6-phosphate = an N-acyl-D-mannosamine 6-phosphate [RHEA:23932]
Step 5 of 5: glucosamine-6-phosphate deaminase (EC 3.5.99.6). Genes: nagB (D7003_16730, A0A3N0BNU1)
  alpha-D-glucosamine 6-phosphate + H2O = beta-D-fructose 6-phosphate + NH4(+) [RHEA:12172]
